MapMan bin: Secondary metabolism > terpenoids > methylerythritol phosphate (MEP) pathway > 1-deoxy-D-xylulose 5-phosphate reductase (DXR)
Species: Olea europaea
Database: MapMan bin assignment (PLAZA 5.0)
Identifier: 9.1.2.3
Parent bin: Secondary metabolism > terpenoids > methylerythritol phosphate (MEP) pathway

Genes assigned to this bin (2):
- Oeu040829.1
- Oeu035988.1
